Organism: Paenibacillus xylanilyticus. Proteins placed by automatic annotation (unreviewed entries).

Member: anhydro-N-acetylmuramic acid kinase (EC 2.7.1.170). Genes: anmK (HP552_13320, A0A7Y6BWH6)
  1,6-anhydro-N-acetyl-beta-muramate + ATP + H2O = N-acetyl-D-muramate 6-phosphate + ADP + H(+) [RHEA:24952]

Pathway: peptidoglycan recycling (cell wall biogenesis) in Paenibacillus xylanilyticus.
